L-tryptophan degradation via kynurenine pathway in Otolemur garnettii

Class: Amino-acid degradation. Proteins placed by automatic annotation (unreviewed entries).

Sub-pathway: L-kynurenine from L-tryptophan
Step 1 of 2: tryptophan 2,3-dioxygenase (EC 1.13.11.11). Genes: TDO2 (H0WPN4)
  L-tryptophan + O2 = N-formyl-L-kynurenine [RHEA:24536]
